Threonine and Lysine Metabolism in Niabella aurantiaca DSM 17617
Subsystem of EMBL GEMs Niabella aurantiaca DSM 17617, a genome-scale metabolic model of Niabella aurantiaca DSM 17617. It holds 13 reactions and 20 genes.
The model file names no subsystems; reactions are grouped by the subsystem or pathway that their identifiers have in BiGG, VMH, KEGG or MetaCyc, so a group may be only a fragment of its pathway.

reaction | equation | compartment | EC | gene rule | PMID
ASPK: Aspartate kinase | L-Aspartate + ATP ⇌ 4-Phospho-L-aspartate + ADP | cytosol | 2.7.2.4 | WP_018630016.1 or WP_018631214.1 | -
ASAD: Aspartate-semialdehyde dehydrogenase | L-Aspartate 4-semialdehyde + Nicotinamide adenine dinucleotide phosphate + Phosphate ⇌ 4-Phospho-L-aspartate + H+ + Nicotinamide adenine dinucleotide phosphate - reduced | cytosol | 1.2.1.11 | WP_018630593.1 | -
ATHRDHr: L-allo-threonine dehydrogenase | L-Allo-threonine + Nicotinamide adenine dinucleotide phosphate ⇌ L-2-Amino-3-oxobutanoate + H+ + Nicotinamide adenine dinucleotide phosphate - reduced | cytosol | 1.1.1.381 | WP_018626902.1 or WP_018628015.1 | -
HSDy: Homoserine dehydrogenase (NADPH) | L-Homoserine + Nicotinamide adenine dinucleotide phosphate ⇌ L-Aspartate 4-semialdehyde + H+ + Nicotinamide adenine dinucleotide phosphate - reduced | cytosol | 1.1.1.3 | WP_018630103.1 or WP_018631214.1 | -
DHDPS: Dihydrodipicolinate synthase | L-Aspartate 4-semialdehyde + Pyruvate → 2,3-Dihydrodipicolinate + H+ + 2 H2O | cytosol | - | WP_018625849.1 or WP_018625912.1 or WP_018629353.1 or WP_018630678.1 | -
DHDPRy: Dihydrodipicolinate reductase (NADPH) | 2,3-Dihydrodipicolinate + H+ + Nicotinamide adenine dinucleotide phosphate - reduced → Nicotinamide adenine dinucleotide phosphate + 2,3,4,5-Tetrahydrodipicolinate | cytosol | 1.3.1.26 | WP_018630862.1 | -
THDPS: Tetrahydrodipicolinate succinylase | H2O + Succinyl-CoA + 2,3,4,5-Tetrahydrodipicolinate → Coenzyme A + N-Succinyl-2-L-amino-6-oxoheptanedioate | cytosol | 2.3.1.117 | WP_018630762.1 or WP_026310022.1 | -
SDPTA: Succinyldiaminopimelate transaminase | 2-Oxoglutarate + N-Succinyl-LL-2,6-diaminoheptanedioate ⇌ L-Glutamate + N-Succinyl-2-L-amino-6-oxoheptanedioate | cytosol | 2.6.1.17 | WP_018626350.1 | -
HSK: Homoserine kinase | ATP + L-Homoserine → ADP + H+ + O-Phospho-L-homoserine | cytosol | 2.7.1.39 | WP_018631213.1 | -
THRS: Threonine synthase | H2O + O-Phospho-L-homoserine → Phosphate + L-Threonine | cytosol | 4.2.3.1 | WP_018625917.1 or WP_018631212.1 | -
SDPDS: Succinyl-diaminopimelate desuccinylase | H2O + N-Succinyl-LL-2,6-diaminoheptanedioate → LL-2,6-Diaminoheptanedioate + Succinate | cytosol | 3.5.1.18 | WP_018627129.1 | -
DAPE: Diaminopimelate epimerase | LL-2,6-Diaminoheptanedioate ⇌ Meso-2,6-Diaminoheptanedioate | cytosol | 5.1.1.7 | WP_018629397.1 | -
DAPDC: Diaminopimelate decarboxylase | Meso-2,6-Diaminoheptanedioate + H+ → CO2 + L-Lysine | cytosol | 4.1.1.20 | WP_018625807.1 | -

Genes: WP_018630593.1, WP_018630016.1, WP_018631214.1, WP_018626902.1, WP_018628015.1, WP_018625807.1, WP_018629397.1, WP_018630862.1, WP_018625849.1, WP_018625912.1, WP_018629353.1, WP_018630678.1, WP_018630103.1, WP_018631213.1, WP_018627129.1, WP_018626350.1, WP_018630762.1, WP_026310022.1, WP_018625917.1, WP_018631212.1